Organism: Thalassotalea litorea. Proteins placed by automatic annotation (unreviewed entries).

Member: glycine hydroxymethyltransferase (EC 2.1.2.1). Genes: glyA (FE810_14165, A0A5R9IG83)
  (6R)-5,10-methylene-5,6,7,8-tetrahydrofolate + glycine + H2O = (6S)-5,6,7,8-tetrahydrofolate + L-serine [RHEA:15481]
Member: methylenetetrahydrofolate reductase (NADH) (EC 1.5.1.54); methylenetetrahydrofolate reductase [NAD(P)H] (EC 1.5.1.20). Genes: metF (FE810_15940, A0A5R9IBT9)
  (6S)-5-methyl-5,6,7,8-tetrahydrofolate + NAD(+) = (6R)-5,10-methylene-5,6,7,8-tetrahydrofolate + NADH + H(+) [RHEA:19821]
Member: methenyltetrahydrofolate cyclohydrolase (EC 3.5.4.9); methylenetetrahydrofolate dehydrogenase (NADP(+)) (EC 1.5.1.5). Genes: folD (FE810_12975, A0A5R9IIB5)
  (6R)-5,10-methenyltetrahydrofolate + H2O = (6R)-10-formyltetrahydrofolate + H(+) [RHEA:23700]
  (6R)-5,10-methylene-5,6,7,8-tetrahydrofolate + NADP(+) = (6R)-5,10-methenyltetrahydrofolate + NADPH [RHEA:22812]

Pathway: tetrahydrofolate interconversion (one-carbon metabolism) in Thalassotalea litorea.
